Cofactor and Prosthetic Group Biosynthesis in Geoglobus acetivorans
Subsystem of KBase model GCF_000789255.1, a genome-scale metabolic model of Geoglobus acetivorans. It holds 3 reactions and 4 genes.
The model file names no subsystems; reactions are grouped by the subsystem or pathway that their identifiers have in BiGG, VMH, KEGG or MetaCyc, so a group may be only a fragment of its pathway.

1. thiazole phosphate synthesis
   ATP + L-Tyrosine + L-Cysteine + 1-deoxy-D-xylulose5-phosphate → H2O + CO2 + PPi + AMP + L-Alanine + 2 H+ + 4-Methyl-5--2-phosphoethyl-thiazole + 4-Hydroxy-benzylalcohol  (cytosol)
   Genes: GACE_RS01975 and GACE_RS05330 and GACE_RS05400

2. Cobalt-precorrin-2 C(20)-methyltransferase, EC 2.1.1.151
   S-Adenosyl-L-methionine + 2 H+ + Cobalt-precorrin 2 ⇌ S-Adenosyl-homocysteine + Cobalt-precorrin 3  (cytosol)
   Genes: GACE_RS08825

3. S-adenosylmethione:2-demethylmenaquinone methyltransferase
   S-Adenosyl-L-methionine + 2-Demethylmenaquinone 8 → S-Adenosyl-homocysteine + H+ + Menaquinone 8  (cytosol)

Genes: GACE_RS01975, GACE_RS05330, GACE_RS05400, GACE_RS08825